IMP biosynthesis via salvage pathway in Paucilactobacillus wasatchensis

Class: Purine metabolism. Proteins placed by automatic annotation (unreviewed entries).

Sub-pathway: IMP from hypoxanthine
Step 1 of 1: hypoxanthine phosphoribosyltransferase (EC 2.4.2.8). Genes: hpt (WDC_0254, A0A0D1ABZ1)
  IMP + diphosphate = hypoxanthine + 5-phospho-alpha-D-ribose 1-diphosphate [RHEA:17973]
  GMP + diphosphate = guanine + 5-phospho-alpha-D-ribose 1-diphosphate [RHEA:25424]
